# Lipoic acid metabolism - Ectopseudomonas chengduensis
KEGG pathway pche00785
Organism: Ectopseudomonas chengduensis (Prokaryotes > Bacteria > other Gammaproteobacteria > Ectopseudomonas)
Derived from the reference map by orthology, which does not show that the pathway is active here.
Class: Metabolism > Metabolism of cofactors and vitamins

[Pyruvate oxidation, pyruvate => acetyl-CoA (module M00307, complete in this genome)]
1. Pyruvate + Thiamin diphosphate => 2-(alpha-Hydroxyethyl)thiamine diphosphate. Pyruvate + Thiamin diphosphate <=> 2-(alpha-Hydroxyethyl)thiamine diphosphate + CO2 (R00014, EC 1.2.4.1). Catalysed by pyruvate dehydrogenase E1 component: aceE (QYM18_10520).
2. 2-(alpha-Hydroxyethyl)thiamine diphosphate + Enzyme N6-(lipoyl)lysine <=> [Dihydrolipoyllysine-residue acetyltransferase] S-acetyldihydrolipoyllysine + Thiamin diphosphate (R03270, EC 1.2.4.1). Catalysed by pyruvate dehydrogenase E1 component: aceE.
3. [Dihydrolipoyllysine-residue acetyltransferase] S-acetyldihydrolipoyllysine => Acetyl-CoA + Enzyme N6-(dihydrolipoyl)lysine. Acetyl-CoA + Enzyme N6-(dihydrolipoyl)lysine <=> CoA + [Dihydrolipoyllysine-residue acetyltransferase] S-acetyldihydrolipoyllysine (R02569, EC 2.3.1.12). Catalysed by pyruvate dehydrogenase E2 component (dihydrolipoyllysine-residue acetyltransferase): aceF (QYM18_10515).
  Alternative to steps 1-3: Pyruvate => Acetyl-CoA. Pyruvate + CoA + NAD+ <=> Acetyl-CoA + CO2 + NADH + H+ (R00209, EC 1.2.1.104). Catalysed by pyruvate dehydrogenase E1 component: aceE; dihydrolipoyl dehydrogenase: lpdA (QYM18_13230), lpdA (QYM18_20820); pyruvate dehydrogenase E2 component (dihydrolipoyllysine-residue acetyltransferase): aceF.
4. Enzyme N6-(dihydrolipoyl)lysine <=> Enzyme N6-(lipoyl)lysine. Enzyme N6-(dihydrolipoyl)lysine + NAD+ <=> Enzyme N6-(lipoyl)lysine + NADH + H+ (R07618, EC 1.8.1.4). Catalysed by dihydrolipoyl dehydrogenase: lpdA.

[Lipoic acid biosynthesis, plants and bacteria, octanoyl-ACP => dihydrolipoyl-E2/H (module M00881, complete in this genome)]
1. Octanoyl-[acp] => [Lipoyl-carrier protein E2]-N6-octanoyl-L-lysine. Octanoyl-[acp] + Lipoyl-carrier protein E2 <=> [Lipoyl-carrier protein E2]-N6-octanoyl-L-lysine + Acyl-carrier protein (R12427, EC 2.3.1.181). Catalysed by lipoyl(octanoyl) transferase: lipB (QYM18_03595).
2. [Lipoyl-carrier protein E2]-N6-octanoyl-L-lysine => Enzyme N6-(dihydrolipoyl)lysine. [Lipoyl-carrier protein E2]-N6-octanoyl-L-lysine + [Fe-S] cluster scaffold protein carrying a [4Fe-4S]2+ cluster + 2 S-Adenosyl-L-methionine + 2 Reduced [2Fe-2S] ferredoxin + 8 H+ <=> Enzyme N6-(dihydrolipoyl)lysine + [Fe-S] cluster scaffold protein + 2 Hydrogen sulfide + 4 Fe2+ + 2 L-Methionine + 2 5'-Deoxyadenosine + 2 Oxidized [2Fe-2S] ferredoxin (R12423, EC 2.8.1.8). Catalysed by lipoyl synthase: lipA (QYM18_03590).
3. From the substrate of step 1: Octanoyl-[acp] => [Glycine cleavage system H]-N6-octanoyl-L-lysine. Octanoyl-[acp] + Glycine cleavage system H <=> [Glycine cleavage system H]-N6-octanoyl-L-lysine + Acyl-carrier protein (R12428, EC 2.3.1.181). Catalysed by lipoyl(octanoyl) transferase: lipB.
4. [Glycine cleavage system H]-N6-octanoyl-L-lysine => Dihydrolipoylprotein. [Glycine cleavage system H]-N6-octanoyl-L-lysine + [Fe-S] cluster scaffold protein carrying a [4Fe-4S]2+ cluster + 2 S-Adenosyl-L-methionine + 2 Reduced [2Fe-2S] ferredoxin + 8 H+ <=> Dihydrolipoylprotein + [Fe-S] cluster scaffold protein + 2 Hydrogen sulfide + 4 Fe2+ + 2 L-Methionine + 2 5'-Deoxyadenosine + 2 Oxidized [2Fe-2S] ferredoxin (R12424, EC 2.8.1.8). Catalysed by lipoyl synthase: lipA.

[Glycine cleavage system (module M00621, complete in this genome)]
1. Glycine + Lipoylprotein <=> [Protein]-S8-aminomethyldihydrolipoyllysine + CO2 (R03425, EC 1.4.4.2). Catalysed by glycine cleavage system P protein (glycine dehydrogenase): gcvP (QYM18_14420).
2. [Protein]-S8-aminomethyldihydrolipoyllysine + Tetrahydrofolate <=> Dihydrolipoylprotein + 5,10-Methylenetetrahydrofolate + Ammonia (R04125, EC 2.1.2.10). Catalysed by glycine cleavage system T protein (aminomethyltransferase): gcvT (QYM18_09410), gcvT (QYM18_14410).
3. Dihydrolipoylprotein <=> Lipoylprotein. Dihydrolipoylprotein + NAD+ <=> Lipoylprotein + NADH + H+ (R03815, EC 1.8.1.4). Catalysed by dihydrolipoyl dehydrogenase: lpdA.
4. From the substrate of step 2: Glycine + Tetrahydrofolate => Ammonia + 5,10-Methylenetetrahydrofolate. Glycine + Tetrahydrofolate + NAD+ <=> 5,10-Methylenetetrahydrofolate + Ammonia + CO2 + NADH + H+ (R01221, EC 1.4.1.27). Catalysed by glycine cleavage system P protein (glycine dehydrogenase): gcvP; dihydrolipoyl dehydrogenase: lpdA; glycine cleavage system T protein (aminomethyltransferase): gcvT; glycine cleavage system H protein: gcvH (QYM18_09415), gcvH (QYM18_14425).

[Further reactions]
  2-Oxoglutarate + Thiamin diphosphate => 3-Carboxy-1-hydroxypropyl-ThPP. 2-Oxoglutarate + Thiamin diphosphate <=> 3-Carboxy-1-hydroxypropyl-ThPP + CO2 (R00621, EC 1.2.4.2). Catalysed by 2-oxoglutarate dehydrogenase E1 component: QYM18_20830.
  3-Carboxy-1-hydroxypropyl-ThPP + Enzyme N6-(lipoyl)lysine <=> [Dihydrolipoyllysine-residue succinyltransferase] S-succinyldihydrolipoyllysine + Thiamin diphosphate (R03316, EC 1.2.4.2). Catalysed by 2-oxoglutarate dehydrogenase E1 component: QYM18_20830.
  [Dihydrolipoyllysine-residue succinyltransferase] S-glutaryldihydrolipoyllysine => Enzyme N6-(dihydrolipoyl)lysine + Glutaryl-CoA. Glutaryl-CoA + Enzyme N6-(dihydrolipoyl)lysine <=> CoA + [Dihydrolipoyllysine-residue succinyltransferase] S-glutaryldihydrolipoyllysine (R02571, EC 2.3.1.61). Catalysed by 2-oxoglutarate dehydrogenase E2 component (dihydrolipoamide succinyltransferase): odhB (QYM18_20825).
  [Dihydrolipoyllysine-residue succinyltransferase] S-succinyldihydrolipoyllysine => Succinyl-CoA + Enzyme N6-(dihydrolipoyl)lysine. Succinyl-CoA + Enzyme N6-(dihydrolipoyl)lysine <=> CoA + [Dihydrolipoyllysine-residue succinyltransferase] S-succinyldihydrolipoyllysine (R02570, EC 2.3.1.61). Catalysed by 2-oxoglutarate dehydrogenase E2 component (dihydrolipoamide succinyltransferase): odhB.

[Modules complete in this genome]
  Glycine cleavage system (M00621)
  Pyruvate oxidation, pyruvate => acetyl-CoA (M00307)
  Lipoic acid biosynthesis, plants and bacteria, octanoyl-ACP => dihydrolipoyl-E2/H (M00881)
